# GRMZM2G137358 targets

Organism: Zea mays
Source: PlantRegMap
Method: promoter motif matches that lie in conserved elements or pass the FunTFBS conservation filter

Targets with a functional binding site (FunTFBS) (17):
GRMZM2G035665, AC148167.6_FG001, GRMZM2G109564, GRMZM2G313656, GRMZM2G181028, MIR166l, GRMZM2G012966, GRMZM2G389768, GRMZM2G001915, GRMZM2G139434, GRMZM2G061403, GRMZM2G095778, GRMZM2G100118, GRMZM2G058070, GRMZM2G359566, GRMZM2G080887, GRMZM2G117164

Targets with a motif in a conserved element (60):
GRMZM2G148723, GRMZM2G090493, GRMZM2G055135, GRMZM2G178169, GRMZM2G040453, GRMZM2G179677, AC206184.4_FG002, GRMZM2G085068, GRMZM2G025037, GRMZM2G124502, GRMZM5G872373, GRMZM2G079200, GRMZM2G460025, GRMZM2G042198, GRMZM2G014066, GRMZM2G010290, GRMZM2G123667, GRMZM2G067476, AC204050.4_FG006, GRMZM2G035325, GRMZM2G107473, GRMZM2G301148, GRMZM2G011932, GRMZM2G035741, GRMZM2G035153,
GRMZM2G396402, GRMZM2G312877, GRMZM2G150424, MIR164f, GRMZM5G897592, GRMZM2G126507, GRMZM2G177340, GRMZM2G417750, AC207628.4_FG009, GRMZM2G340408, GRMZM6G787651, AC152495.1_FG012, GRMZM2G360234, GRMZM2G106928, GRMZM2G028110, GRMZM2G069169, GRMZM2G026447, AC193500.3_FG003, GRMZM2G051522, GRMZM2G703077, GRMZM5G863385, GRMZM5G863364, GRMZM2G060702, GRMZM2G101769, AC187891.3_FG006,
GRMZM2G448701, GRMZM2G104918, GRMZM2G075610, GRMZM2G121063, GRMZM2G107815, GRMZM2G134738, GRMZM2G366150, GRMZM5G849959, GRMZM2G151763, GRMZM5G856201

Family: bHLH
